Organism: Setaria viridis
Source: MapMan bin assignment (PLAZA 5.0)

Polypeptide (33):
LOC117835959, LOC117847889, LOC117850091, LOC117850157, LOC117853570, LOC117855723, LOC117858870, LOC117861011, LOC117864380, Sevir.1G016400, Sevir.1G253600, Sevir.1G380900, Sevir.2G074300, Sevir.3G101900, Sevir.3G150301, Sevir.3G184100, Sevir.3G184200, Sevir.3G191400, Sevir.4G067100, Sevir.4G139300, Sevir.4G258500, Sevir.5G086600, Sevir.5G177800, Sevir.5G269600, Sevir.5G325601,
Sevir.5G325800, Sevir.5G325900, Sevir.7G142950, Sevir.7G187900, Sevir.8G183800, Sevir.9G048500, Sevir.9G396500, Sevir.9G457700

MapMan bin: Phytohormone action > signalling peptides > NCRP (non-cysteine-rich-peptide) category > CLE-peptide activity
Identifier: 11.10.1.10
Parent bin: Phytohormone action > signalling peptides > NCRP (non-cysteine-rich-peptide) category
Child terms with annotated genes: Phytohormone action > signalling peptides > NCRP (non-cysteine-rich-peptide) category > CLE-peptide activity > CLE-precursor polypeptide (33)
